Organism: Acinonyx jubatus. Proteins placed by automatic annotation (unreviewed entries).

Sub-pathway: D-glyceraldehyde 3-phosphate and acetaldehyde from 2-deoxy-alpha-D-ribose 1-phosphate
Step 2 of 2: deoxyribose-phosphate aldolase (EC 4.1.2.4). Genes: DERA (A0A6J1XG22)
  2-deoxy-D-ribose 5-phosphate = D-glyceraldehyde 3-phosphate + acetaldehyde [RHEA:12821]

Pathway: 2-deoxy-D-ribose 1-phosphate degradation (carbohydrate degradation) in Acinonyx jubatus.
